Pathway: Aminoacyl-tRNA biosynthesis - Vulcanisaeta souniana
KEGG pathway vso00970
Organism: Vulcanisaeta souniana (Prokaryotes > Archaea > Thermoproteota > Vulcanisaeta)
Projected from a reference pathway through KEGG orthologs, so not all of it need apply to this organism.
Class: Genetic Information Processing > Translation

[Reactions]
L-Tyrosine => L-Tyrosyl-tRNA(Tyr). ATP + L-Tyrosine + tRNA(Tyr) <=> AMP + Diphosphate + L-Tyrosyl-tRNA(Tyr) (R02918, EC 6.1.1.1). Catalysed by tyrosyl-tRNA synthetase: Vsou_04490.
L-Alanine => L-Alanyl-tRNA. ATP + L-Alanine + tRNA(Ala) <=> AMP + Diphosphate + L-Alanyl-tRNA (R03038, EC 6.1.1.7). Catalysed by alanyl-tRNA synthetase: Vsou_00140.
L-Arginine => L-Arginyl-tRNA(Arg). ATP + L-Arginine + tRNA(Arg) <=> AMP + Diphosphate + L-Arginyl-tRNA(Arg) (R03646, EC 6.1.1.19). Catalysed by arginyl-tRNA synthetase: Vsou_08410.
L-Aspartate => L-Aspartyl-tRNA(Asn). ATP + L-Aspartate + tRNA(Asn) <=> AMP + Diphosphate + L-Aspartyl-tRNA(Asn) (R03647, EC 6.1.1.23). Catalysed by nondiscriminating aspartyl-tRNA synthetase: Vsou_22560.
L-Asparagine => L-Asparaginyl-tRNA(Asn). ATP + L-Asparagine + tRNA(Asn) <=> AMP + Diphosphate + L-Asparaginyl-tRNA(Asn) (R03648, EC 6.1.1.22). Catalysed by asparaginyl-tRNA synthetase: Vsou_01080, Vsou_10560.
L-Cysteine => L-Cysteinyl-tRNA(Cys). ATP + L-Cysteine + tRNA(Cys) <=> AMP + Diphosphate + L-Cysteinyl-tRNA(Cys) (R03650, EC 6.1.1.16). Catalysed by cysteinyl-tRNA synthetase: Vsou_17080.
Glutaminyl-tRNA => L-Glutamyl-tRNA(Gln). Glutaminyl-tRNA + L-Glutamate + Orthophosphate + ADP <=> L-Glutamyl-tRNA(Gln) + L-Glutamine + ATP + H2O (R03905, EC 6.3.5.7). Catalysed by glutamyl-tRNA(Gln) amidotransferase subunit E: Vsou_23150; glutamyl-tRNA(Gln) amidotransferase subunit D: Vsou_08150.
Glycine => Glycyl-tRNA(Gly). ATP + Glycine + tRNA(Gly) <=> AMP + Diphosphate + Glycyl-tRNA(Gly) (R03654, EC 6.1.1.14). Catalysed by glycyl-tRNA synthetase: Vsou_06590.
L-Histidine => L-Histidyl-tRNA(His). ATP + L-Histidine + tRNA(His) <=> AMP + Diphosphate + L-Histidyl-tRNA(His) (R03655, EC 6.1.1.21). Catalysed by histidyl-tRNA synthetase: Vsou_05480.
L-Isoleucine => L-Isoleucyl-tRNA(Ile). ATP + L-Isoleucine + tRNA(Ile) <=> AMP + Diphosphate + L-Isoleucyl-tRNA(Ile) (R03656, EC 6.1.1.5). Catalysed by isoleucyl-tRNA synthetase: Vsou_23790.
L-Leucine => L-Leucyl-tRNA. ATP + L-Leucine + tRNA(Leu) <=> AMP + Diphosphate + L-Leucyl-tRNA (R03657, EC 6.1.1.4). Catalysed by leucyl-tRNA synthetase: Vsou_14000.
L-Lysine => L-Lysyl-tRNA. ATP + L-Lysine + tRNA(Lys) <=> AMP + Diphosphate + L-Lysyl-tRNA (R03658, EC 6.1.1.6). Catalysed by lysyl-tRNA synthetase, class I: Vsou_03140.
L-Methionine => L-Methionyl-tRNA. ATP + L-Methionine + tRNA(Met) <=> AMP + Diphosphate + L-Methionyl-tRNA (R03659, EC 6.1.1.10). Catalysed by methionyl-tRNA synthetase: Vsou_02710.
L-Phenylalanine => L-Phenylalanyl-tRNA(Phe). ATP + L-Phenylalanine + tRNA(Phe) <=> AMP + Diphosphate + L-Phenylalanyl-tRNA(Phe) (R03660, EC 6.1.1.20). Catalysed by phenylalanyl-tRNA synthetase alpha chain: Vsou_03500; phenylalanyl-tRNA synthetase beta chain: Vsou_03700.
L-Proline => L-Prolyl-tRNA(Pro). ATP + L-Proline + tRNA(Pro) <=> AMP + Diphosphate + L-Prolyl-tRNA(Pro) (R03661, EC 6.1.1.15). Catalysed by prolyl-tRNA synthetase: Vsou_10350.
L-Serine => L-Seryl-tRNA(Ser). ATP + L-Serine + tRNA(Ser) <=> AMP + Diphosphate + L-Seryl-tRNA(Ser) (R03662, EC 6.1.1.11). Catalysed by seryl-tRNA synthetase: Vsou_03340.
L-Threonine => L-Threonyl-tRNA(Thr). ATP + L-Threonine + tRNA(Thr) <=> AMP + Diphosphate + L-Threonyl-tRNA(Thr) (R03663, EC 6.1.1.3). Catalysed by threonyl-tRNA synthetase: Vsou_11050.
L-Tryptophan => L-Tryptophanyl-tRNA(Trp). ATP + L-Tryptophan + tRNA(Trp) <=> AMP + Diphosphate + L-Tryptophanyl-tRNA(Trp) (R03664, EC 6.1.1.2). Catalysed by tryptophanyl-tRNA synthetase: Vsou_18700.
L-Valine => L-Valyl-tRNA(Val). ATP + L-Valine + tRNA(Val) <=> AMP + Diphosphate + L-Valyl-tRNA(Val) (R03665, EC 6.1.1.9). Catalysed by valyl-tRNA synthetase: Vsou_00520.
L-Aspartate => L-Aspartyl-tRNA(Asp). tRNA(Asp) + L-Aspartate + ATP <=> L-Aspartyl-tRNA(Asp) + Diphosphate + AMP (R05577, EC 6.1.1.23). Catalysed by nondiscriminating aspartyl-tRNA synthetase: Vsou_22560.
L-Glutamate => L-Glutamyl-tRNA(Glu). tRNA(Glu) + L-Glutamate + ATP <=> L-Glutamyl-tRNA(Glu) + Diphosphate + AMP (R05578, EC 6.1.1.17). Catalysed by glutamyl-tRNA synthetase: Vsou_23340.
L-Serine => L-Seryl-tRNA(Sec). ATP + L-Serine + tRNA(Sec) <=> AMP + Diphosphate + L-Seryl-tRNA(Sec) (R08218, EC 6.1.1.11). Catalysed by seryl-tRNA synthetase: Vsou_03340.

[Other genes on the map]
Vsou_t00010: tRNA Glu [K14224]
Vsou_t00020: tRNA Met [K14230]
Vsou_t00030: tRNA His [K14226]
Vsou_t00040: tRNA Arg [K14219]
Vsou_t00070: tRNA Ala [K14218]
Vsou_t00080: tRNA Leu [K14228]
Vsou_t00090: tRNA Glu [K14224]
Vsou_t00100: tRNA Ser [K14233]
Vsou_t00120: tRNA Arg [K14219]
Vsou_t00130: tRNA Ser [K14233]
Vsou_t00170: tRNA Gln [K14223]
Vsou_t00180: tRNA Ser [K14233]
Vsou_t00190: tRNA Leu [K14228]
Vsou_t00200: tRNA Ser [K14233]
Vsou_t00220: tRNA Thr [K14234]
Vsou_t00250: tRNA Gln [K14223]
Vsou_t00270: tRNA Leu [K14228]
Vsou_t00280: tRNA Lys [K14229]
Vsou_t00290: tRNA Gly [K14225]
Vsou_t00320: tRNA Lys [K14229]
Vsou_t00370: tRNA Ala [K14218]
Vsou_t00380: tRNA Asp [K14221]
Vsou_t00400: tRNA Gly [K14225]
Vsou_t00410: tRNA Arg [K14219]
Vsou_t00420: tRNA Leu [K14228]
Vsou_t00440: tRNA Cys [K14222]
Vsou_t00450: tRNA Arg [K14219]
Vsou_t00460: tRNA Leu [K14228]

[Compounds on the reference map, across all species]
L-Glutamate; Glycine; L-Alanine; L-Lysine; L-Aspartate; L-Arginine; L-Glutamine; L-Serine; L-Methionine; L-Tryptophan; L-Phenylalanine; L-Tyrosine; L-Cysteine; Tetrahydrofolate; L-Leucine; L-Histidine; L-Proline; L-Asparagine; L-Valine; L-Threonine; 10-Formyltetrahydrofolate; L-Isoleucine; L-Alanyl-tRNA; O-Phospho-L-serine; L-Lysyl-tRNA; L-Leucyl-tRNA; L-Arginyl-tRNA(Arg); Glutaminyl-tRNA; Glycyl-tRNA(Gly); L-Methionyl-tRNA; L-Seryl-tRNA(Ser); L-Valyl-tRNA(Val); L-Prolyl-tRNA(Pro); L-Tyrosyl-tRNA(Tyr); L-Aspartyl-tRNA(Asp); L-Glutamyl-tRNA(Glu); L-Histidyl-tRNA(His); L-Threonyl-tRNA(Thr); L-Cysteinyl-tRNA(Cys); L-Isoleucyl-tRNA(Ile); N-Formylmethionyl-tRNA; L-Asparaginyl-tRNA(Asn); L-Phenylalanyl-tRNA(Phe); L-Tryptophanyl-tRNA(Trp); L-Glutamyl-tRNA(Gln); L-Aspartyl-tRNA(Asn); L-Seryl-tRNA(Sec); L-Selenocysteinyl-tRNA(Sec); L-Pyrrolysine; O-Phosphoseryl-tRNA(Sec); O-Phosphoseryl-tRNA(Cys); L-Pyrrolysyl-tRNA(Pyl)

[Related pathways]
Alanine, aspartate and glutamate metabolism; Glycine, serine and threonine metabolism; Cysteine and methionine metabolism; Valine, leucine and isoleucine biosynthesis; Lysine biosynthesis; Arginine and proline metabolism; Histidine metabolism; Tryptophan metabolism; Phenylalanine, tyrosine and tryptophan biosynthesis
